2070688.3 (emmamglass/ProbioticsAndWomensHealth): Reactions with no subsystem
Organism: Rubneribacter badeniensis
91 reactions and 103 genes.
The model names genes by KEGG entries, such as ssa:SSA_0257. These are probably homologs, not this organism's own genes.

1. N-Acetylmuramoyl-Ala amidohydrolase (rxn02875_c), EC 3.5.1.28
   N-Acetylmuramoyl-Ala + H2O <=> N-Acetyl-D-muramoate + L-Alanine  (cytosol)
   Genes: ssa:SSA_0257 or roc:HF520_02550 or micg:GJV80_20440 or erz:ER308_10870 or sang:SAIN_1206 or emt:CPZ25_009740 or cct:CC1_13060

2. Protein biosynthesis (protein_rxn)
   0.5 L-Alanine + 0.25 L-Arginine + 0.5 L-Asparagine + 0.5 L-Aspartate + 0.05 L-Cysteine + 0.25 L-Glutamine + 0.5 L-Glutamate + 0.5 Glycine + 0.05 L-Histidine + 0.5 L-Isoleucine + 0.5 L-Leucine + 0.5 L-Lysine + 0.25 L-Methionine + 0.5 L-Phenylalanine + 0.25 L-Proline + 0.5 L-Serine + 0.5 L-Threonine + 0.05 L-Tryptophan + 0.25 L-Tyrosine + 0.5 L-Valine + H2O + 20 ATP => Protein biosynthesis + 20 ADP + 20 Phosphate  (cytosol)

3. Biomass Reaction (biomass_GmPos)
   0.4 Protein biosynthesis + 0.15 RNA transcription + 0.05 DNA replication + 0.05 Lipid + 0.2 Cell Wall polymer + 0.2 Cofactor Pool + 20 H2O + 20 ATP => Biomass + 20 ADP + 20 Phosphate  (cytosol)

4. (FeFe)-hydrogenase (rxn35454_c), EC 1.12.7.2, 1.12.99.-
   2 Reducedferredoxin + 2 H+ <=> 2 Oxidizedferredoxin + H2  (cytosol)
   Genes: mem:Memar_1007 or ppd:Ppro_3524 or mmao:MMOS7_18100 or mhu:Mhun_2588

5. 2-oxoglutarate synthase (rxn31312_c), EC 1.2.7.3
   Succinyl-CoA + CO2 + H+ + Reducedferredoxin <=> CoA + 2-Oxoglutarate + Oxidizedferredoxin  (cytosol)
   Genes: dat:HRM2_10680 or tmm:Tmari_1767 or ele:Elen_1704 or dly:Dehly_0331 or gpa:GPA_28830 or ele:Elen_1705 or gpa:GPA_28790

6. Zeta Carotene Hydrogen Donor Oxygen Oxidoreductase (rxn31452_c)
   Neurosporene + H2 => zeta-Carotene  (cytosol)
   Genes: ele:Elen_2268

7. RXN-11289 (rxn28184_c)
   Isopentenyldiphosphate + DMAPP + H2 <=> neryl diphosphate + PPi + 4 H+  (cytosol)

8. RXN-11280 (rxn28180_c)
   neryl diphosphate + 3 H+ <=> neryl cation + PPi  (cytosol)

9. RXN-11281 (rxn28181_c)
   neryl cation <=> alpha-terpinyl cation + H2  (cytosol)

10. rxn41598_c, EC 1.18.6.2
   40 H2O + 40 ATP + N2 + 12 Reduced-ferredoxins <=> 40 ADP + 40 Phosphate + 2 NH3 + 26 H+ + 3 H2 + 12 Oxidized-ferredoxins  (cytosol)

11. RXN-11287 (rxn28183_c)
   alpha-terpinyl cation <=> H+ + (-)-beta-Phellandrene  (cytosol)

12. NADH:(quinone-acceptor) oxidoreductase (rxn06429_c), EC 1.6.5.2
   Vitamin K + NADH + H+ <=> Reduced Vitamin K + NAD  (cytosol)
   Genes: malu:KU6B_26720 or tye:THEYE_A0331 or ppq:PPSQR21_037120

13. Hydrogen Sulfide Nadp Oxidoreductase (rxn31408_c)
   H2S + 3 H2O + NADP <=> NADPH + 5 H+ + Sulfite  (cytosol)
   Genes: cace:CACET_c04130 or cls:CXIVA_00490 or dpg:DESPIGER_1696 or rpc:RPC_0660 or dsf:UWK_00302

14. O3-Acetyl-L-serine acetate-lyase (adding hydrogen sulfide) (rxn33241_c), EC 2.5.1.47, 2.5.1.49
   H2S2O3 + O-Acetyl-L-serine + trdrd <=> L-Cysteine + Acetate + H+ + Sulfite + trdox  (cytosol)
   Genes: ele:Elen_2286 or gpa:GPA_10990 or aeq:AEQU_1955

15. acetyl-[acyl-carrier-protein]: malonateS-[acyl-carrier-protein]transferase (rxn14087_c), EC 2.3.1.187
   Malonate + Acetyl-ACP + H+ <=> Acetate + Malonyl-acyl-carrierprotein-  (cytosol)
   Genes: pft:JBW_01390

16. 2-dehydro-L-idonate:NADP+ 5-oxidoreductase (rxn15833_c), EC 1.1.1.274
   2-Dehydro-D-galactonate + NADP <=> 2,5-diketo-D-gluconate + NADPH + H+  (cytosol)
   Genes: mgo:AFA91_27455 or shy:SHJG_0670

17. Se-Adenosylselenohomocysteine hydrolase (rxn03378_c), EC 3.3.1.1
   Se-Adenosylselenohomocysteine + H2O <=> Selenohomocysteine + Adenosine  (cytosol)
   Genes: gpa:GPA_29540

18. (S)-2-Acetolactate pyruvate-lyase (carboxylating) (rxn34626_c), EC 2.2.1.6
   2-Hydroxyethyl-ThPP + Pyruvate <=> TPP + (2S)-2-hydroxy-2-methyl-3-oxobutanoate  (cytosol)
   Genes: gpa:GPA_02220 or ele:Elen_1877

19. (S)-2-Aceto-2-hydroxybutanoate pyruvate-lyase (carboxylating) (rxn31792_c), EC 2.2.1.6
   2-Oxobutyrate + 2-Hydroxyethyl-ThPP <=> 2-Aceto-2-hydroxybutanoate + TPP  (cytosol)
   Genes: gpa:GPA_02220 or ele:Elen_1877

20. 2-Acetolactate pyruvate-lyase (carboxylating) (rxn33391_c), EC 2.2.1.6
   Pyruvate + 2-Hydroxyethyl-ThPP <=> TPP + ALCTT  (cytosol)
   Genes: gpa:GPA_02220 or ele:Elen_1877

21. Monocarboxylic acid amide amidohydrolase (rxn06522_c), EC 3.5.1.4
   Monocarboxylic acid amide + H2O <=> NH3 + Carboxylic acid  (cytosol)
   Genes: ele:Elen_2928 or ele:Elen_2995 or lagg:B0E33_10030

22. deoxycholoyl-CoA hydrolase (rxn05048_c), EC 3.1.2.26
   Deoxycholoyl-CoA + H2O => Deoxycholate + CoA + H+  (cytosol)
   Genes: ag:AAC45415 or ag:ACF20987

23. ATP:N-acetyl-D-glucosamine 1-phosphotransferase (rxn15882_c), EC 2.7.1.162
   N-Acetyl-beta-D-glucosamine + ATP <=> 2-acetamido-2-deoxy-1-O-phosphonato-alpha-D-glucopyranose + ADP + H+  (cytosol)
   Genes: mro:MROS_1678 or mesp:C1M53_09995

24. ATP:adenylylsulfate 3'-phosphotransferase (rxn03372_c), EC 2.7.1.25
   Adenylylselenate + ATP <=> 3'-Phosphoadenylylselenate + ADP + H+  (cytosol)
   Genes: pmob:HG718_01310 or taz:TREAZ_1731 or ksc:CD178_02331 or rpe:RPE_1761

25. Pled (rxn26310_c), EC 2.7.7.65
   2 GTP <=> cdiGMP + 2 PPi + 2 H+  (cytosol)
   Genes: tjr:TherJR_1765 or mlg:CWB41_12510 or samy:DB32_004695 or nap:C3L23_05350 or acp:A2cp1_0150 or ccro:CMC5_062170 or pfac:PFJ30894_00939 or emt:CPZ25_011810 or mtem:GCE86_29060 or caby:Cabys_1654 or hyo:NNO_1164 or ade:Adeh_2393 or mgm:Mmc1_2943 or mai:MICA_2186 or gba:J421_2715 or cale:FDN13_13375

26. Os03g0599800 protein (rxn21936_c), EC 5.4.99.30
   UDP-L-arabinofuranose <=> UDP-L-arabinose  (cytosol)
   Genes: eyy:EGYY_13160 or ddt:AAY81_04510

27. dTDPglucose 4-epimerase (rxn32605_c), EC 5.1.3.2
   dTDPglucose <=> dTDP-galactose  (cytosol)
   Genes: eyy:EGYY_29080 or elim:B2M23_15690

28. tRNA-guanine:queuine tRNA-ribosyltransferase (rxn06485_c), EC 2.4.2.29
   Base Q + tRNA guanine <=> tRNA queuine + Guanine  (cytosol)
   Genes: eyy:EGYY_21360 or psf:PSE_3210

29. 3'(2'),5'-BISPHOSPHATE-NUCLEOTIDASE-RXN (rxn32810_c), EC 3.1.3.7
   H2O + Adenosine 3-5-bisphosphate => Phosphate + AMP  (cytosol)
   Genes: palb:EJC50_22185 or ele:Elen_1808 or dal:Dalk_2742 or kst:KSMBR1_2007

30. UDP-glucose:ditrans,octacis-undecaprenyl-phosphate glucose phosphotransferase (rxn16485_c), EC 2.7.8.31
   (2Z,6Z,10Z,14Z,18Z,22Z,26Z,30Z,34E,38E)-3,7,11,15,19,23,27,31,35,39,43-undecamethyltetratetraconta-2,6,10,14,18,22,26,30,34,38,42-undecaen-1-yl phosphate + UDP-glucose <=> alpha-D-Glucopyranosyl-diphospho-ditrans,octacis-undecaprenol + UMP  (cytosol)
   Genes: bic:LMTR13_09660 or hrr:HZS55_05840 or bbt:BBta_1068

31. R05617_c (rxn31476_c)
   14 Farnesylfarnesylgeraniol + 37 1-4-Dihydroxy-2-naphthoate <=> 27 CO2 + 14 PPi + 135 H+ + 47 2dmmq7  (cytosol)
   Genes: ele:Elen_1594

32. 4-(phosphonooxy)threonine:NAD oxidoreductase (rxn11663_c), EC 1.1.1.262
   NAD + 4-(Phosphonooxy)-threonine => NADH + CO2 + 3-Amino-2-oxopropyl phosphate  (cytosol)
   Genes: rhj:HZY79_12550

33. Aconitate Hydratase, Glyoxysome (rxn35518_c), EC 4.2.1.3
   Citrate <=> Isocitrate  (cytosol)
   Genes: gpa:GPA_30180

34. Purine-Nucleoside:Phosphate Ribosyltransferase (rxn01684_c), EC 2.4.2.1
   Purine + Ribose 1-phosphate => Nebularine + Phosphate  (cytosol)
   Genes: ele:Elen_1889 or olo:ADJ70_08330

35. rxn03282 (rxn03282_c), EC 1.1.1.1
   5beta-Cholestane-3alpha,7alpha,26-triol + NAD <=> 3alpha,7alpha-Dihydroxy-5beta-cholestan-26-al + NADH + H+  (cytosol)
   Genes: bfr:BF1290 or ele:Elen_2478

36. 3alpha,7alpha-Dihydroxy-5beta-cholestan-26-al:NAD+ oxidoreductase (rxn33557_c), EC 1.2.1.3
   H2O + NAD + 3alpha,7alpha-Dihydroxy-5beta-cholestan-26-al <=> 3alpha,7alpha-Dihydroxy-5beta-cholestanate + NADH + 2 H+  (cytosol)
   Genes: ele:Elen_1838 or eyy:EGYY_06650

37. 2-Propyn-1-al:NAD+ oxidoreductase (rxn32956_c), EC 1.2.1.3
   2-Propyn-1-al + H2O + NAD <=> Propynoate + NADH + 2 H+  (cytosol)
   Genes: ele:Elen_1838 or eyy:EGYY_06650

38. [enzyme]-S-sulfanylcysteine:tRNA-uridine sulfurtransferase(ATP-hydrolysing) (rxn14132_c), EC 2.8.1.4
   tRNA uridine + C15812 + ATP <=> tRNA containing s2U + C15811 + PPi + AMP  (cytosol)
   Genes: eyy:EGYY_05970

39. Acylphosphatase (rxn34191_c), EC 3.6.1.7
   H2O + 1,3-Bisphospho-D-glycerate => Phosphate + H+ + 3-Phosphoglycerate  (cytosol)
   Genes: pecq:AD017_30410

40. glutathione-disulfide reductase (rxn34789_c), EC 1.8.1.7
   NADH + H+ + Oxidized glutathione <=> NAD + 2 GSH  (cytosol)
   Genes: llm:llmg_2331

41. Cyanoglycoside glucohydrolase (rxn32425_c), EC 3.2.1.21
   Cyanoglycoside + H2O <=> Cyanohydrin + D-Glucose  (cytosol)
   Genes: mfol:DXT68_14260

42. B-Galactosidase (rxn29965_c), EC 3.2.1.108, 3.2.1.23
   D-Glucose + Galactose => LACT + H2O  (cytosol)
   Genes: sur:STAUR_1759

43. Atp:L-Selenomethione S-Adenosyltransferase (rxn03264_c), EC 2.5.1.6
   H2O + ATP + Selenomethionine <=> Se-Adenosylselenomethionine + Phosphate + PPi + H+  (cytosol)
   Genes: eyy:EGYY_29210

44. Nicotinate Nucleotide Pyrophosphate Phosphoribosyltransferase Carboxylating (rxn31437_c)
   H+ + 5 PRPP + 3 Quinolinate => 6 PPi + 13 CO + 3 Nicotinate ribonucleotide  (cytosol)
   Genes: ave:Arcve_1623

45. Histidinol dehydrogenase (rxn28381_c), EC 1.1.1.23
   H2O + 2 NAD + L-Histidinol <=> 2 NADH + 3 H+ + L-Histidine  (cytosol)
   Genes: ele:Elen_1079

46. Geranylgeranyl Reductase (rxn31424_c)
   NADPH + 5 H+ + Geranylgeranyl diphosphate <=> NADP + Phytyl diphosphate  (cytosol)
   Genes: porl:BG023_112679 or rpe:RPE_1338

47. CTP:tRNA cytidylyltransferase (rxn16221_c), EC 2.7.7.72
   tRNA with a 3' cytidine + CTP <=> tRNA with a 3' CC + PPi + H+  (cytosol)
   Genes: ele:Elen_2057

48. ATP:tRNA adenylyltransferase (rxn16223_c), EC 2.7.7.72
   tRNA with a 3' CC + ATP <=> tRNA with a 3' CCA end + PPi + H+  (cytosol)
   Genes: ele:Elen_2057

49. 3-Methyl-2-Oxobutanoate:Lipoamide Oxidoreductase(Decarboxylating And Acceptor-2-Methylpropanoylating) (rxn30541_c), EC 1.2.4.4
   Lipoamide + H+ + 3-Methyl-2-oxobutanoate => S-(2-Methylpropionyl)-dihydrolipoamide + CO2  (cytosol)
   Genes: sta:STHERM_c19760

50. 2-oxoisovalerate dehydrogenase, putative / 3-methyl-2-oxobutanoate dehydrogenase, putative / branched-chain alpha-keto acid dehydrogenase E1 alpha subunit, putative (rxn31250_c), EC 1.2.4.4
   2-Oxo-3-methylvalerate + H+ + Lipoamide <=> S-(2-Methylbutanoyl)-dihydrolipoamide + CO2  (cytosol)
   Genes: sta:STHERM_c19760

51. Fatty acid oxidation (n-C16:0) (rxn10104_c)
   7 NADH + PPi + AMP + 8 Acetyl-CoA + 8 H+ + 7 FADH2 => 7 H2O + ATP + 7 NAD + 8 CoA + 7 FAD + Palmitate  (cytosol)

52. Fatty acid oxidation (octadecanoate) (rxn10106_c)
   8 NADH + PPi + AMP + 9 Acetyl-CoA + 9 H+ + 8 FADH2 => ocdca + 8 H2O + ATP + 8 NAD + 9 CoA + 8 FAD  (cytosol)

53. Phospholipase A2 (phosphatidate, n-C18:0) (periplasm) (rxn09149_c), EC 3.1.1.4
   H2O + 1,2-dioctadecanoyl-sn-glycerol 3-phosphate <=> 1-octadecanoyl-sn-glycerol 3-phosphate + 2 H+ + ocdca  (cytosol)

54. Lysophospholipase L1 (2-acylglycerophosphotidate, n-C18:0) (periplasm) (rxn08801_c), EC 3.1.1.5
   H2O + 1-octadecanoyl-sn-glycerol 3-phosphate <=> H+ + Glycerol-3-phosphate + ocdca  (cytosol)

55. Lysophospholipase L2 (2-acylglycerophosphotidate, n-C14:0) (rxn08818_c), EC 3.1.1.5
   2-tetradecanoyl-sn-glycerol 3-phosphate + H2O <=> Myristic acid + 2 H+ + Glycerol-3-phosphate  (cytosol)

56. Glycerol-3-Phosphate: Acyl-Coa Acyltransferase (16:0) (rxn10202_c), EC 2.3.1.15
   H+ + Glycerol-3-phosphate + Palmitoyl-CoA <=> 1-hexadecanoyl-sn-glycerol 3-phosphate + CoA  (cytosol)

57. palmitoyl-1-acylglycerol-3-phosphate O-acyltransferase (rxn10211_c), EC 2.3.1.51
   Palmitoyl-CoA + 1-hexadecanoyl-sn-glycerol 3-phosphate <=> CoA + 1,2-dihexadecanoyl-sn-glycerol 3-phosphate  (cytosol)

58. CDP-Diacylglycerol pyrophostatase (n-C16:0) (rxn08202_c), EC 3.6.1.26
   CDP-1,2-dihexadecanoylglycerol + H2O <=> 1,2-dihexadecanoyl-sn-glycerol 3-phosphate + CMP + H+  (cytosol)

59. diacylglycerol kinase (n-C16:0) (rxn34879_c), EC 2.7.1.107
   ATP + 1,2-Diacyl-sn-glycerol dihexadecanoyl <=> ADP + 1,2-dihexadecanoyl-sn-glycerol 3-phosphate  (cytosol)

60. Phosphatidylglycerol synthase (n-C16:0) (rxn09111_c), EC 2.7.8.5
   Glycerol-3-phosphate + CDP-1,2-dihexadecanoylglycerol <=> CMP + Phosphatidylglycerophosphate dihexadecanoyl  (cytosol)

61. Lipid composition (lipid_rxn)
   0.005 Phosphatidylglycerophosphate ditetradecanoyl + 0.005 Phosphatidylglycerophosphate dihexadecanoyl + 0.005 Diglucosyl-1,2 dipalmitoylglycerol + 0.005 Diglucosyl-1,2 dimyristoylglycerol + 0.005 Monoglucosyl-1,2 dimyristoylglycerol + 0.005 Phosphatidylglycerol dioctadecanoyl + 0.005 Monoglucosyl-1,2 dipalmitoylglycerol => Lipid  (cytosol)

62. Phosphatidylglycerol synthase (n-C14:0) (rxn09109_c), EC 2.7.8.5
   CDP-1,2-ditetradecanoylglycerol + Glycerol-3-phosphate <=> CMP + Phosphatidylglycerophosphate ditetradecanoyl  (cytosol)

63. Phospholipase A1 (phosphatidate, n-C14:0) (periplasm) (rxn09124_c), EC 3.1.1.32
   H2O + 1,2-ditetradecanoyl-sn-glycerol 3-phosphate <=> H+ + Myristic acid + 2-tetradecanoyl-sn-glycerol 3-phosphate  (cytosol)

64. L-lysine:oxygen 6-oxidoreductase (deaminating) (rxn07429_c), EC 1.4.3.20
   H2O + O2 + L-Lysine <=> 2-Aminoadipate 6-semialdehyde + NH3 + H2O2  (cytosol)

65. palmitoyl-UDP-glucosyltransferase (monoglucosyl) (rxn10280_c)
   1,2-Diacyl-sn-glycerol dihexadecanoyl + UDP-glucose <=> Monoglucosyl-1,2 dipalmitoylglycerol + UDP  (cytosol)

66. palmitoyl-UDP-glucosyltransferase (diglucosyl) (rxn10271_c)
   UDP-glucose + Monoglucosyl-1,2 dipalmitoylglycerol <=> UDP + Diglucosyl-1,2 dipalmitoylglycerol  (cytosol)

67. Peptidoglycan synthesis (peptidoglycan_rxn)
   Undecaprenyl-diphospho-N-acetylmuramoyl-(N-acetylglucosamine)-L-alanyl-gamma-D-glutamyl-L-lysyl-D-alanyl-D-alanine + Undecaprenyl-diphospho-N-acetylmuramoyl--N-acetylglucosamine-L-ala-D-glu-meso-2-6-diaminopimeloyl-D-ala-D-ala + 4 ATP + H2O => generic peptidoglycan (mass) + Bactoprenyl diphosphate + 0.5 D-Alanine + 4 ADP + 4 Phosphate  (cytosol)

68. Gram positive cell wall biosynthesis (GmPos_cellwall)
   0.05 Teichoic acid + 1.5 generic peptidoglycan (mass) => Cell Wall polymer  (cytosol)

69. RXN0-5473 (rxn26352_c)
   2 H2O + O2 + Urate => (S)-(+)-allantoin + CO2 + H2O2  (cytosol)

70. allantoate amidohydrolase (rxn08114_c), EC 3.5.3.9
   Allantoate + 2 H2O + 2 H+ => Ureidoglycolate + CO2 + 2 NH3  (cytosol)

71. diacylglycerol kinase (n-C14:0) (rxn08295_c), EC 2.7.1.107
   1,2-Diacyl-sn-glycerol ditetradecanoyl + ATP <=> 1,2-ditetradecanoyl-sn-glycerol 3-phosphate + ADP  (cytosol)

72. CDP-Diacylglycerol pyrophostatase (n-C14:0) (rxn08200_c), EC 3.6.1.26
   CDP-1,2-ditetradecanoylglycerol + H2O <=> CMP + H+ + 1,2-ditetradecanoyl-sn-glycerol 3-phosphate  (cytosol)

73. Sodium Pump (rxn18910_c), EC 3.6.3.9, 7.2.2.l
   H2O [extracellular] + ATP [cytosol] + 2 K+ [extracellular] + 3 Na+ [extracellular] <=> 2 K+ [cytosol] + ADP [cytosol] + Phosphate [cytosol] + H+ [cytosol] + 3 Na+ [cytosol]

74. Teichoic acid biosynthesis (teichoicacid_rxn)
   CDPglycerol + N-Acetyl-beta-D-mannosaminyl-1,4-N-acetyl-D- glucosaminyldiphosphoundecaprenol => CMP + Teichoic acid  (cytosol)

75. alcohol dehydrogenase [NAD(P)+] (rxn35957_c), EC 1.1.1.71
   NADP + H+ + Fenchyl alcohol <=> NADPH + (R)-(+)-Citronellal  (cytosol)

76. Aldehyde Dehydrogenase [Nad(P)+] (rxn36480_c), EC 1.2.1.5
   (R)-(+)-Citronellal + H2O + NAD <=> NADH + Decanoate  (cytosol)

77. Fatty acid oxidation (tetradecanoate) (rxn10105_c)
   6 NADH + PPi + AMP + 7 Acetyl-CoA + 7 H+ + 6 FADH2 => 6 H2O + ATP + 6 NAD + 7 CoA + 6 FAD + Myristic acid  (cytosol)

78. DNA replication (dna_rxn)
   dATP + 0.5 dCTP + TTP + 0.5 dGTP + 4 ATP + H2O => DNA replication + 4 ADP + 4 Phosphate + PPi  (cytosol)

79. Deoxycytidine kinase (rxn38868_c), EC 2.7.1.74
   ATP + Deoxycytidine => H+ + dCMP + dGDP  (cytosol)

80. RNA transcription (rna_rxn)
   0.5 CTP + 0.5 UTP + 2 ATP + 0.5 GTP + H2O => RNA transcription + 2 ADP + 2 Phosphate + PPi  (cytosol)

81. mevalonate kinase (utp) (rxn09614_c)
   UTP + Mevalonic acid <=> UDP + H+ + 5-phosphomevalonate  (cytosol)

82. 4-Aminobenzoate Hydroxylase (rxn18920_c), EC 1.14.13.27
   O2 + 2 H+ + ABEE + NADH-P-OR-NOP <=> p-Aminophenol + H2O + CO2 + NAD(P)+  (cytosol)

83. Cofactor Pool (cofactor_rxn)
   0.005 BIOT + 0.005 PAN + 0.005 Pyridoxol + 0.005 Folate + 0.005 Nicotinamide + 0.005 ABEE + 0.005 Riboflavin + 0.005 Thiamin + 0.005 Co2+ + 0.005 Mn2+ + 0.005 Mg + 0.005 Na+ + 0.005 Ca2+ + 0.005 Fe2+ + 0.005 K+ + 0.005 Cl- + 0.005 Acetyl-CoA + 0.0005 CoA + 0.0005 FAD + 0.005 NAD + 0.005 NADH + 0.005 NADP + 0.005 NADPH + 0.005 ATP + 0.005 ADP + 0.5 Phosphate + 0.005 PPi + 0.005 GTP + 0.005 GDP => Cofactor Pool  (cytosol)

84. myristoyl-UDP-glucosyltransferase (monoglucosyl) (rxn10281_c)
   UDP-glucose + 1,2-Diacyl-sn-glycerol ditetradecanoyl <=> UDP + Monoglucosyl-1,2 dimyristoylglycerol  (cytosol)

85. myristoyl-UDP-glucosyltransferase (diglucosyl) (rxn10272_c)
   UDP-glucose + Monoglucosyl-1,2 dimyristoylglycerol <=> UDP + Diglucosyl-1,2 dimyristoylglycerol  (cytosol)

86. Nitrite:(acceptor) oxidoreductase (rxn14173_c), EC 1.7.99.4
   H2O + Nitrite + 2 Cytochrome c3+ <=> 3 H+ + 2 Cytochrome c2+ + Nitrate  (cytosol)
   Genes: dap:Dacet_0086 or ele:Elen_1739 or psim:KR76_01495

87. Ferrocytochrome C Oxygen Oxidoreductase (rxn31385_c)
   3 O2 + 12 H+ + 4 Cytochrome c2+ <=> 6 H2O + 4 Cytochrome c3+  (cytosol)

88. biotin carboxylase (rxn34708_c), EC 6.3.4.14
   Holo-[carboxylase] + ATP + H2CO3 <=> Carboxybiotin-carboxyl-carrier protein + ADP + Phosphate + H+  (cytosol)
   Genes: eyy:EGYY_05880

89. Acetyl-Coa Carboxylase (Biotin-Dependent) (rxn34705_c), EC 6.4.1.2
   Acetyl-CoA + Carboxybiotin-carboxyl-carrier protein <=> Malonyl-CoA + Holo-[carboxylase]  (cytosol)
   Genes: lfr:LC40_0226 or ccro:CMC5_009330

90. cardiolipin hydrolase (periplasm, n-C18:0) (rxn08224_c)
   cardiolipin tetraoctadecanoyl + H2O <=> 1,2-dioctadecanoyl-sn-glycerol 3-phosphate + Phosphatidylglycerol dioctadecanoyl  (cytosol)

91. cardiolipin synthase (periplasmic, n-C18:0) (rxn08231_c)
   2 Phosphatidylglycerol dioctadecanoyl <=> Glycerol + cardiolipin tetraoctadecanoyl  (cytosol)

Genes: ssa:SSA_0257, roc:HF520_02550, micg:GJV80_20440, erz:ER308_10870, sang:SAIN_1206, emt:CPZ25_009740, cct:CC1_13060, sur:STAUR_1759, mem:Memar_1007, ppd:Ppro_3524, mmao:MMOS7_18100, mhu:Mhun_2588, malu:KU6B_26720, tye:THEYE_A0331, ppq:PPSQR21_037120, cace:CACET_c04130, cls:CXIVA_00490, dpg:DESPIGER_1696, rpc:RPC_0660, dsf:UWK_00302, mgo:AFA91_27455, shy:SHJG_0670, gpa:GPA_29540, gpa:GPA_02220, ele:Elen_1877, dat:HRM2_10680, tmm:Tmari_1767, ele:Elen_1704, dly:Dehly_0331, gpa:GPA_28830, ele:Elen_1705, gpa:GPA_28790, dap:Dacet_0086, ele:Elen_1739, psim:KR76_01495, ele:Elen_2928, ele:Elen_2995, lagg:B0E33_10030, eyy:EGYY_05880, ag:AAC45415, ag:ACF20987, mro:MROS_1678, mesp:C1M53_09995, pmob:HG718_01310, taz:TREAZ_1731, ksc:CD178_02331, rpe:RPE_1761, ele:Elen_2286, gpa:GPA_10990, aeq:AEQU_1955, tjr:TherJR_1765, mlg:CWB41_12510, samy:DB32_004695, nap:C3L23_05350, acp:A2cp1_0150, ccro:CMC5_062170, pfac:PFJ30894_00939, emt:CPZ25_011810, mtem:GCE86_29060, caby:Cabys_1654, hyo:NNO_1164, ade:Adeh_2393, mgm:Mmc1_2943, mai:MICA_2186, gba:J421_2715, cale:FDN13_13375, eyy:EGYY_13160, ddt:AAY81_04510, eyy:EGYY_29080, elim:B2M23_15690, eyy:EGYY_21360, psf:PSE_3210, palb:EJC50_22185, ele:Elen_1808, dal:Dalk_2742, kst:KSMBR1_2007, bic:LMTR13_09660, hrr:HZS55_05840, bbt:BBta_1068, ele:Elen_1594, rhj:HZY79_12550, lfr:LC40_0226, ccro:CMC5_009330, gpa:GPA_30180, pft:JBW_01390, ele:Elen_1889, olo:ADJ70_08330, bfr:BF1290, ele:Elen_2478, ele:Elen_1838, eyy:EGYY_06650, eyy:EGYY_05970, pecq:AD017_30410, llm:llmg_2331, mfol:DXT68_14260, eyy:EGYY_29210, ave:Arcve_1623, ele:Elen_1079, porl:BG023_112679, rpe:RPE_1338, ele:Elen_2057, sta:STHERM_c19760, ele:Elen_2268